CDP-diacylglycerol biosynthesis in Thiorhodococcus drewsii AZ1

Class: Phospholipid metabolism. Proteins placed by automatic annotation (unreviewed entries).

Sub-pathway: CDP-diacylglycerol from sn-glycerol 3-phosphate
Step 2 of 3: 1-acylglycerol-3-phosphate O-acyltransferase (EC 2.3.1.51). Genes: ThidrDRAFT_3257 (G2E4P4)
  a 1-acyl-sn-glycero-3-phosphate + an acyl-CoA = a 1,2-diacyl-sn-glycero-3-phosphate + CoA [RHEA:19709]
Step 3 of 3: phosphatidate cytidylyltransferase (EC 2.7.7.41). Genes: ThidrDRAFT_3535 (G2E5H2)
  a 1,2-diacyl-sn-glycero-3-phosphate + CTP + H(+) = a CDP-1,2-diacyl-sn-glycerol + diphosphate [RHEA:16229]
